Protein neddylation in Fregetta grallaria

Class: Protein modification. Proteins placed by automatic annotation (unreviewed entries).

Other members. Genes: Uba3 (FREGRA_R01941, A0A7L3YBF4), Nae1 (FREGRA_R04885, A0A7L3YDD1)
